A KEGG organism pathway
Organism: Deinococcus grandis (Prokaryotes > Bacteria > Deinococcota > Deinococcus)
Genes are placed on KEGG's reference pathway by orthology. The organism may not use every step.

[Reactions]
* 3-Oxo-OPC8-CoA => OPC6-CoA. OPC6-CoA + Acetyl-CoA <=> CoA + 3-Oxo-OPC8-CoA (R07891, EC 2.3.1.16). Catalysed by acetyl-CoA acyltransferase: DEGR_12110, DEGR_22930.
* 3-Oxo-OPC6-CoA => OPC4-CoA. OPC4-CoA + Acetyl-CoA <=> CoA + 3-Oxo-OPC6-CoA (R07895, EC 2.3.1.16). Catalysed by acetyl-CoA acyltransferase: DEGR_12110, DEGR_22930.
* 3-Oxo-OPC4-CoA => (+)-7-Isojasmonic acid CoA. (+)-7-Isojasmonic acid CoA + Acetyl-CoA <=> CoA + 3-Oxo-OPC4-CoA (R07899, EC 2.3.1.16). Catalysed by acetyl-CoA acyltransferase: DEGR_12110, DEGR_22930.

Name of this pathway: alpha-Linolenic acid metabolism - Deinococcus grandis
KEGG pathway dga00592
Class: Metabolism > Lipid metabolism
